Carotenoid biosynthesis - Methylobacterium radiotolerans
KEGG pathway mrd00906
Organism: Methylobacterium radiotolerans (Prokaryotes > Bacteria > Alphaproteobacteria > Methylobacterium)
Projected from a reference pathway through KEGG orthologs, so not all of it need apply to this organism.
Class: Metabolism > Metabolism of terpenoids and polyketides

Lycopene biosynthesis, geranylgeranyl-PP => lycopene (module M00097, complete in this genome)
1. Geranylgeranyl diphosphate => Prephytoene diphosphate. 2 Geranylgeranyl diphosphate <=> Diphosphate + Prephytoene diphosphate (R02065, EC 2.5.1.32). Catalysed by 15-cis-phytoene synthase: Mrad2831_2279, Mrad2831_2842.
2. Prephytoene diphosphate => 15-cis-Phytoene. Prephytoene diphosphate <=> Diphosphate + 15-cis-Phytoene (R04218, EC 2.5.1.32). Catalysed by 15-cis-phytoene synthase: Mrad2831_2279, Mrad2831_2842.
3. 15-cis-Phytoene => 15,9'-dicis-Phytofluene. Reaction R09653. No gene is listed for this step.
4. 15,9'-dicis-Phytofluene => 9,15,9'-tricis-zeta-Carotene. Reaction R09654. No gene is listed for this step.
5. 9,15,9'-tricis-zeta-Carotene => 9,9'-dicis-zeta-Carotene. Reaction R09655. No gene is listed for this step.
6. 9,9'-dicis-zeta-Carotene => 7,9,9'-tricis-Neurosporene. Reaction R09656. No gene is listed for this step.
7. 7,9,9'-tricis-Neurosporene => 7,9,7',9'-tetracis-Lycopene. Reaction R09658. No gene is listed for this step.
8. 7,9,7',9'-tetracis-Lycopene => Lycopene. Reaction R07512. No gene is listed for this step.
9. From the product of step 2: 15-cis-Phytoene => all-trans-Phytofluene. 15-cis-Phytoene + Acceptor <=> all-trans-Phytofluene + Reduced acceptor (R09692, EC 1.3.99.28, 1.3.99.29, 1.3.99.31). Catalysed by phytoene desaturase: Mrad2831_2843, Mrad2831_5038.
10. all-trans-Phytofluene => all-trans-zeta-Carotene. all-trans-Phytofluene + Acceptor <=> all-trans-zeta-Carotene + Reduced acceptor (R04787, EC 1.3.99.28, 1.3.99.29, 1.3.99.31). Catalysed by phytoene desaturase: Mrad2831_2843, Mrad2831_5038.
11. all-trans-zeta-Carotene => all-trans-Neurosporene. all-trans-zeta-Carotene + Reduced acceptor + Oxygen <=> all-trans-Neurosporene + 2 H2O + Acceptor (R04798, EC 1.3.99.26, 1.3.99.28, 1.3.99.31). Catalysed by phytoene desaturase: Mrad2831_2843, Mrad2831_5038.
12. all-trans-Neurosporene => Lycopene. all-trans-Neurosporene + Reduced acceptor + Oxygen <=> Lycopene + Acceptor + 2 H2O (R04800, EC 1.3.99.26, 1.3.99.31). Catalysed by phytoene desaturase: Mrad2831_2843, Mrad2831_5038.

Spirilloxanthin biosynthesis, bacteria, lycopene => spirilloxanthin (module M01039, complete in this genome)
1. Lycopene => 1-Hydroxy-1,2-dihydrolycopene. Lycopene + H2O <=> 1-Hydroxy-1,2-dihydrolycopene (R07519, EC 4.2.1.131). Catalysed by carotenoid 1,2-hydratase: Mrad2831_2823.
2. 1-Hydroxy-1,2-dihydrolycopene => 3,4-Dehydrorhodopin. 1-Hydroxy-1,2-dihydrolycopene + Acceptor <=> 3,4-Dehydrorhodopin + Reduced acceptor (R07520, EC 1.3.99.27). Catalysed by 1-hydroxycarotenoid 3,4-desaturase: Mrad2831_2822.
3. 3,4-Dehydrorhodopin => Anhydrorhodovibrin. 3,4-Dehydrorhodopin + S-Adenosyl-L-methionine <=> Anhydrorhodovibrin + S-Adenosyl-L-homocysteine (R07521, EC 2.1.1.210). Catalysed by demethylspheroidene O-methyltransferase: Mrad2831_2820.
4. Anhydrorhodovibrin => Rhodovibrin. Anhydrorhodovibrin + H2O <=> Rhodovibrin (R07522, EC 4.2.1.131). Catalysed by carotenoid 1,2-hydratase: Mrad2831_2823.
5. Rhodovibrin <=> Hydroxyspirilloxanthin (R07523, EC 1.3.99.27). Catalysed by 1-hydroxycarotenoid 3,4-desaturase: Mrad2831_2822.
6. Hydroxyspirilloxanthin => Spirilloxanthin. Hydroxyspirilloxanthin + S-Adenosyl-L-methionine <=> Spirilloxanthin + S-Adenosyl-L-homocysteine (R07524, EC 2.1.1.210). Catalysed by demethylspheroidene O-methyltransferase: Mrad2831_2820.

Further reactions
  4,4'-Diaponeurosporen-4-al => 4,4'-Diaponeurosporenic acid. 4,4'-Diaponeurosporen-4-al + Reduced acceptor + Oxygen <=> 4,4'-Diaponeurosporenic acid + Acceptor + H2O (R09728, EC 1.2.99.-). Catalysed by diapolycopene oxygenase: Mrad2831_5031.
  gamma-Carotene => 1'-Hydroxy-gamma-carotene. gamma-Carotene + H2O <=> 1'-Hydroxy-gamma-carotene (R07516, EC 4.2.1.131). Catalysed by carotenoid 1,2-hydratase: Mrad2831_2823.
  1'-Hydroxy-1',2'-dihydro-beta,psi-caroten-4'-one => Thiothece-474. 1'-Hydroxy-1',2'-dihydro-beta,psi-caroten-4'-one + S-Adenosyl-L-methionine <=> Thiothece-474 + S-Adenosyl-L-homocysteine (R12753, EC 2.1.1.210). Catalysed by demethylspheroidene O-methyltransferase: Mrad2831_2820.
  Prephytoene diphosphate => 15-cis-Phytoene. Prephytoene diphosphate <=> all-trans-Phytoene + Diphosphate (R07270, EC 2.5.1.32). Catalysed by 15-cis-phytoene synthase: Mrad2831_2279, Mrad2831_2842.
  all-trans-Neurosporene => Chloroxanthin. all-trans-Neurosporene + H2O <=> Chloroxanthin (R07532, EC 4.2.1.131). Catalysed by carotenoid 1,2-hydratase: Mrad2831_2823.
  Chloroxanthin => 3,4-Dihydrospheroidene. Chloroxanthin + S-Adenosyl-L-methionine <=> 3,4-Dihydrospheroidene + S-Adenosyl-L-homocysteine (R07533, EC 2.1.1.210). Catalysed by demethylspheroidene O-methyltransferase: Mrad2831_2820.
  Chloroxanthin <=> Demethylspheroidene (R07534, EC 1.3.99.27). Catalysed by 1-hydroxycarotenoid 3,4-desaturase: Mrad2831_2822.
  Demethylspheroidene => Spheroidene. Demethylspheroidene + S-Adenosyl-L-methionine <=> Spheroidene + S-Adenosyl-L-homocysteine (R07535, EC 2.1.1.210). Catalysed by demethylspheroidene O-methyltransferase: Mrad2831_2820.
  Spheroidene => Hydroxyspheroidene. Spheroidene + H2O <=> Hydroxyspheroidene (R07536, EC 4.2.1.131). Catalysed by carotenoid 1,2-hydratase: Mrad2831_2823.
  Spheroidenone => Hydroxyspheroidenone. Spheroidenone + H2O <=> Hydroxyspheroidenone (R07539, EC 4.2.1.131). Catalysed by carotenoid 1,2-hydratase: Mrad2831_2823.
  1-Hydroxy-1,2-dihydrolycopene => 3,4-Dihydroanhydrorhodovibrin. 1-Hydroxy-1,2-dihydrolycopene + S-Adenosyl-L-methionine <=> 3,4-Dihydroanhydrorhodovibrin + S-Adenosyl-L-homocysteine (R07527, EC 2.1.1.210). Catalysed by demethylspheroidene O-methyltransferase: Mrad2831_2820.
  3,4-Dihydroanhydrorhodovibrin => 3',4'-Dihydrorhodovibrin. 3,4-Dihydroanhydrorhodovibrin + H2O <=> 3',4'-Dihydrorhodovibrin (R07528, EC 4.2.1.131). Catalysed by carotenoid 1,2-hydratase: Mrad2831_2823.
  3',4'-Dihydrorhodovibrin => 3,4,3',4'-Tetrahydrospirilloxanthin. 3',4'-Dihydrorhodovibrin + S-Adenosyl-L-methionine <=> 3,4,3',4'-Tetrahydrospirilloxanthin + S-Adenosyl-L-homocysteine (R07529, EC 2.1.1.210). Catalysed by demethylspheroidene O-methyltransferase: Mrad2831_2820.
  4,4'-Diaponeurosporene => 4,4'-Diaponeurosporenic acid. 4,4'-Diaponeurosporene + 3 Reduced acceptor + 3 Oxygen <=> 4,4'-Diaponeurosporenic acid + 3 Acceptor + 4 H2O (R07654). Catalysed by diapolycopene oxygenase: Mrad2831_5031.
  4,4'-Diapolycopene => 4,4'-Diapolycopenedial. 4,4'-Diapolycopene + 4 Reduced acceptor + 4 Oxygen <=> 4,4'-Diapolycopenedial + 4 Acceptor + 6 H2O (R09671, EC 1.14.99.44). Catalysed by diapolycopene oxygenase: Mrad2831_5031.
  Chlorobactene => Hydroxychlorobactene. Chlorobactene + H2O <=> Hydroxychlorobactene (R07543, EC 4.2.1.131). Catalysed by carotenoid 1,2-hydratase: Mrad2831_2823.
  1'-Hydroxy-gamma-carotene <=> 1'-Hydroxytorulene (R07517, EC 1.14.99.-). Catalysed by 1-hydroxycarotenoid 3,4-desaturase: Mrad2831_2822.

Modules complete in this genome
  Lycopene biosynthesis, geranylgeranyl-PP => lycopene (M00097)
  Spirilloxanthin biosynthesis, bacteria, lycopene => spirilloxanthin (M01039)
